tRNA charging in Fragilariopsis cylindrus
Subsystem of 16bestgem Fragilariopsis cylindrus, a genome-scale metabolic model of Fragilariopsis cylindrus. It holds 21 reactions and 92 genes.

1. alanyl-tRNA synthetase, cytoplasmic (ALANINE--TRNA-LIGASE-RXN)
   a tRNAAla + L-alanine + ATP -> an L-alanyl-[tRNAAla] + diphosphate + AMP  (cytosol)
   Genes: (FRACYDRAFT_229124) or (FRACYDRAFT_171176) or (FRACYDRAFT_206558) or (FRACYDRAFT_232390)

2. arginyl-tRNA synthetase (ARGININE--TRNA-LIGASE-RXN)
   a tRNAArg + L-arginine + ATP -> an L-arginyl-[tRNAArg] + diphosphate + AMP  (cytosol)
   Genes: (FRACYDRAFT_185193) or (FRACYDRAFT_206934) or (FRACYDRAFT_248398)

3. Asparaginyl-tRNA synthetase (ASPARAGINE--TRNA-LIGASE-RXN)
   tRNAAsn + L-asparagine + ATP -> an L-asparaginyl-[tRNAAsn] + diphosphate + AMP  (cytosol)
   Genes: (FRACYDRAFT_184752) or (FRACYDRAFT_229124) or (FRACYDRAFT_184752 and FRACYDRAFT_229124) or (FRACYDRAFT_232390)

4. aspartate-tRNA ligase (ASPARTATE--TRNA-LIGASE-RXN)
   tRNAasp + L-aspartate + ATP -> an L-aspartyl-[tRNAasp] + diphosphate + AMP  (cytosol)
   Genes: (FRACYDRAFT_224180) or (FRACYDRAFT_178869) or (FRACYDRAFT_225445) or (FRACYDRAFT_225445 and FRACYDRAFT_178869)

5. putative cysteinyl-tRNA synthetase (CYSTEINE--TRNA-LIGASE-RXN)
   a tRNACys + L-cysteine + ATP -> an L-cysteinyl-[tRNACys] + diphosphate + AMP  (cytosol)
   Genes: (FRACYDRAFT_182520) or (FRACYDRAFT_168292) or (FRACYDRAFT_274773) or (FRACYDRAFT_181247) or (FRACYDRAFT_249648) or (FRACYDRAFT_208713) or (FRACYDRAFT_198897) or (FRACYDRAFT_249648 and FRACYDRAFT_182520) or (FRACYDRAFT_236394)

6. glutamyl-tRNA synthetase (GLURS-RXN)
   a tRNAglu + L-glutamate + ATP -> an L-glutamyl-[tRNAGlu] + diphosphate + AMP  (cytosol)
   Genes: (FRACYDRAFT_194734) or (FRACYDRAFT_225400) or (FRACYDRAFT_185157) or (FRACYDRAFT_188279) or (FRACYDRAFT_291553) or (FRACYDRAFT_182520) or (FRACYDRAFT_229525) or (FRACYDRAFT_194734 and FRACYDRAFT_228581) or (FRACYDRAFT_249648) or (FRACYDRAFT_248374) or (FRACYDRAFT_249648 and FRACYDRAFT_182520) or (FRACYDRAFT_264457) or (FRACYDRAFT_228581)

7. GlnRS (GLUTAMINE--TRNA-LIGASE-RXN)
   a tRNAGln + L-glutamine + ATP -> an L-glutaminyl-[tRNAGln] + diphosphate + AMP  (cytosol)
   Genes: (FRACYDRAFT_260099) or (FRACYDRAFT_291553) or (FRACYDRAFT_267836) or (FRACYDRAFT_182520) or (FRACYDRAFT_185157) or (FRACYDRAFT_212866) or (FRACYDRAFT_249648) or (FRACYDRAFT_208713) or (FRACYDRAFT_249648 and FRACYDRAFT_182520) or (FRACYDRAFT_181247)

8. glycyl-tRNA synthetase (GLYCINE--TRNA-LIGASE-RXN)
   a tRNAGly + glycine + ATP -> a glycyl-[tRNAGly] + diphosphate + AMP  (cytosol)
   Genes: (FRACYDRAFT_206884) or (FRACYDRAFT_267136) or (FRACYDRAFT_245017) or (FRACYDRAFT_264813)

9. histidyl-tRNA synthetase (HISTIDINE--TRNA-LIGASE-RXN)
   a tRNAHis + L-histidine + ATP -> an L-histidyl-[tRNAHis] + diphosphate + AMP  (cytosol)
   Genes: (FRACYDRAFT_224334 and FRACYDRAFT_181148) or (FRACYDRAFT_227534) or (FRACYDRAFT_181148) or (FRACYDRAFT_224334)

10. isoleucyl-tRNA synthetase (ISOLEUCINE--TRNA-LIGASE-RXN)
   a tRNAIle + L-isoleucine + ATP -> an L-isoleucyl-[tRNAIle] + diphosphate + AMP  (cytosol)
   Genes: (FRACYDRAFT_276205) or (FRACYDRAFT_167622) or (FRACYDRAFT_212866)

11. leucyl-tRNA synthetase (LEUCINE--TRNA-LIGASE-RXN)
   a tRNALeu + L-leucine + ATP -> an L-leucyl-[tRNALeu] + diphosphate + AMP  (cytosol)
   Genes: (FRACYDRAFT_187452) or (FRACYDRAFT_212866)

12. Lysyl-tRNA synthetase (LYSINE--TRNA-LIGASE-RXN)
   L-lysine + a tRNALys + ATP -> an L-lysyl-[tRNALys] + diphosphate + AMP  (cytosol)
   Genes: (FRACYDRAFT_246754) or (FRACYDRAFT_168292) or (FRACYDRAFT_225827) or (FRACYDRAFT_165177)

13. L-methionine:tRNAMet ligase (AMP-forming) (METHIONINE--TRNA-LIGASE-RXN)
   elongator tRNAMet + ATP + L-methionine -> an L-methionyl-[elongator tRNAMet] + diphosphate + AMP  (cytosol)
   Genes: (FRACYDRAFT_195167) or (FRACYDRAFT_205100) or (FRACYDRAFT_172321) or (FRACYDRAFT_206190) or (FRACYDRAFT_161385) or (FRACYDRAFT_153763) or (FRACYDRAFT_225713)

14. beta subunit of phenylalanyl-tRNA synthetase (PHENYLALANINE--TRNA-LIGASE-RXN)
   a tRNAPhe + L-phenylalanine + ATP -> an L-phenylalanyl-[tRNAPhe] + diphosphate + AMP  (cytosol)
   Genes: (FRACYDRAFT_275672) or (FRACYDRAFT_160544) or (FRACYDRAFT_227827) or (FRACYDRAFT_273892) or (FRACYDRAFT_183177 and FRACYDRAFT_235261) or (FRACYDRAFT_183177 and FRACYDRAFT_187456 and FRACYDRAFT_238469 and FRACYDRAFT_235261)

15. prolyl-tRNA synthetase (PROLINE--TRNA-LIGASE-RXN)
   a tRNAPro + L-proline + ATP -> an L-prolyl-[tRNAPro] + diphosphate + AMP  (cytosol)
   Genes: (FRACYDRAFT_188279) or (FRACYDRAFT_275420) or (FRACYDRAFT_225400) or (FRACYDRAFT_185157) or (FRACYDRAFT_172321) or (FRACYDRAFT_194734) or (FRACYDRAFT_229525) or (FRACYDRAFT_212294) or (FRACYDRAFT_194734 and FRACYDRAFT_228581) or (FRACYDRAFT_264457)

16. RXN-16165
   initiator tRNAMet + L-methionine + ATP -> an L-methionyl-[initiator tRNAMet] + diphosphate + AMP  (cytosol)
   Genes: (FRACYDRAFT_205100) or (FRACYDRAFT_161385) or (FRACYDRAFT_195167) or (FRACYDRAFT_206190) or (FRACYDRAFT_172321) or (FRACYDRAFT_153763) or (FRACYDRAFT_225713)

17. serine-tRNA ligase (SERINE--TRNA-LIGASE-RXN)
   a tRNAser + L-serine + ATP -> an L-seryl-[tRNAser] + diphosphate + AMP  (cytosol)
   Genes: (FRACYDRAFT_177631 and FRACYDRAFT_194370) or (FRACYDRAFT_185157) or (FRACYDRAFT_168292) or (FRACYDRAFT_182285)

18. threonyl-tRNA synthetase (THREONINE--TRNA-LIGASE-RXN)
   a tRNAThr + L-threonine + ATP -> an L-threonyl-[tRNAThr] + diphosphate + AMP  (cytosol)
   Genes: (FRACYDRAFT_262040) or (FRACYDRAFT_260750) or (FRACYDRAFT_162433) or (FRACYDRAFT_193888) or (FRACYDRAFT_234071) or (FRACYDRAFT_168292) or (FRACYDRAFT_271163) or (FRACYDRAFT_231803) or (FRACYDRAFT_231803 and FRACYDRAFT_271163) or (FRACYDRAFT_207566)

19. tryptophanyl-tRNA synthetase (TRYPTOPHAN--TRNA-LIGASE-RXN)
   L-tryptophan + a tRNATrp + ATP -> AMP + diphosphate + an L-tryptophanyl-[tRNATrp]  (cytosol)
   Genes: (FRACYDRAFT_268525) or (FRACYDRAFT_192001) or (FRACYDRAFT_184447)

20. tyrosyl-tRNA synthetase (TYROSINE--TRNA-LIGASE-RXN)
   a tRNATyr + L-tyrosine + ATP -> an L-tyrosyl-[tRNATyr] + diphosphate + AMP  (cytosol)
   Genes: (FRACYDRAFT_153763) or (FRACYDRAFT_258963) or (FRACYDRAFT_184961) or (FRACYDRAFT_168292) or (FRACYDRAFT_153763 and FRACYDRAFT_153831 and FRACYDRAFT_267434) or (FRACYDRAFT_206190) or (FRACYDRAFT_257340) or (FRACYDRAFT_193868) or (FRACYDRAFT_268323)

21. valyl-tRNA synthetase (VALINE--TRNA-LIGASE-RXN)
   a tRNAVal + L-valine + ATP -> an L-valyl-[tRNAVal] + diphosphate + AMP  (cytosol)
   Genes: (FRACYDRAFT_212866) or (FRACYDRAFT_168292) or (FRACYDRAFT_225934) or (FRACYDRAFT_211989) or (FRACYDRAFT_182101) or (FRACYDRAFT_247580) or (FRACYDRAFT_244326 and FRACYDRAFT_247943 and FRACYDRAFT_247580) or (FRACYDRAFT_232390) or (FRACYDRAFT_258963) or (FRACYDRAFT_205600) or (FRACYDRAFT_208780 and FRACYDRAFT_147136) or (FRACYDRAFT_229440)